Metabolic network rhea_CAUVC of Caulobacter vibrioides (strain ATCC 19089 / CIP 103742 / CB 15) (Caulobacter crescentus): one group of reactions.

- transaldolase: beta-D-fructose 6-phosphate + D-erythrose 4-phosphate <=> D-glyceraldehyde 3-phosphate + D-sedoheptulose 7-phosphate [generic compartment 1]. Genes: CC_3614
- 1-deoxy-D-xylulose-5-phosphate synthase: D-glyceraldehyde 3-phosphate + H(+) + pyruvate <=> CO2 + 1-deoxy-D-xylulose 5-phosphate [generic compartment 1]. Genes: CC_2068

Group: Transferases: transferring aldehyde or ketonic groups (EC 2.2)
